Pyridoxal 5'-phosphate salvage in Adineta steineri

Class: Cofactor metabolism. Proteins placed by automatic annotation (unreviewed entries).

Sub-pathway: pyridoxal 5'-phosphate from pyridoxal
Step 1 of 1: pyridoxal kinase (EC 2.7.1.35). Genes: QVE165_LOCUS28191 (A0A814ZGJ3)
  pyridoxal + ATP = pyridoxal 5'-phosphate + ADP + H(+) [RHEA:10224]
  pyridoxamine + ATP = pyridoxamine 5'-phosphate + ADP + H(+) [RHEA:25104]
  pyridoxine + ATP = pyridoxine 5'-phosphate + ADP + H(+) [RHEA:25108]
Step 1 of 1: pyridoxal kinase (EC 2.7.1.35). Genes: QVE165_LOCUS61633 (A0A815V2T0)
  pyridoxal + ATP = pyridoxal 5'-phosphate + ADP + H(+) [RHEA:10224]
  pyridoxine + ATP = pyridoxine 5'-phosphate + ADP + H(+) [RHEA:25108]
  pyridoxamine + ATP = pyridoxamine 5'-phosphate + ADP + H(+) [RHEA:25104]

Not placed at a step:
Other members. Genes: QVE165_LOCUS23786 (A0A813YUJ9)
